# Photosynthesis > photophosphorylation > photosystem II

Organism: Ananas comosus
Source: MapMan bin assignment (PLAZA 5.0)

Photosynthesis > photophosphorylation > photosystem II > LHC-II complex (13):
Aco009130 Aco004816 LOC109715037 LOC109710195 LOC109717303 Aco006205 LOC109723538 Aco026888 LOC109706787 Aco009131 LOC109717304 LOC109720143 LOC109722589

Photosynthesis > photophosphorylation > photosystem II > PS-II complex (25):
Aco000127, Aco002227, Aco005234, Aco008417, Aco008684, Aco016796, Aco018457, Aco019120, Aco019126, Aco021219, Aco021222, Aco021224, Aco021891, Aco021892, Aco024692, Aco024840, Aco024843, Aco025937, Aco026428, Aco027531, Aco027695, Aco028211, LOC109713371, LOC109714765, LOC109725636

Photosynthesis > photophosphorylation > photosystem II > assembly (37):
- Aco004475
- Aco004706
- Aco008910
- Aco009153
- Aco012850
- Aco016599
- Aco016838
- Aco017253
- Aco018356
- Aco021223
- Aco023195
- Aco025672
- Aco027265
- Aco027652
- Aco031823
- Aco031888
- LOC109706448 (protein disulfide-isomerase SCO2)
- LOC109708069 (thiol-disulfide oxidoreductase LTO1)
- LOC109708219 (thioredoxin M1, chloroplastic-like)
- LOC109708941 (thylakoid membrane protein TERC, chloroplastic)
- LOC109709281 (UPF0603 protein Os05g0401100, chloroplastic)
- LOC109709539 (rubredoxin)
- LOC109709811 (motile sperm domain-containing protein 2)
- LOC109712312 (sec-independent protein translocase protein TATB, chloroplastic)
- LOC109713574 (light-harvesting complex-like protein 3 isotype 1, chloroplastic)
- LOC109715863 (protein THYLAKOID FORMATION1, chloroplastic)
- LOC109719111 (photosystem II repair protein PSB27-H1, chloroplastic)
- LOC109719524 (probable membrane-associated 30 kDa protein, chloroplastic)
- LOC109722310 (light-harvesting complex-like protein OHP2, chloroplastic)
- LOC109722742 (uncharacterized LOC109722742)
- LOC109723255 (thioredoxin M-type, chloroplastic-like)
- LOC109723274 (pentatricopeptide repeat-containing protein At3g46610-like)
- LOC109726148 (thioredoxin M3, chloroplastic-like)
- LOC109726982 (protein LOW PSII ACCUMULATION 3, chloroplastic)
- LOC109727209 (thioredoxin-like)
- LOC109727263 (photosystem II stability/assembly factor HCF136, chloroplastic)
- LOC109728830 (protein LOW PSII ACCUMULATION 2, chloroplastic)

Photosynthesis > photophosphorylation > photosystem II > repair and reassembly cycle (10):
- Aco003529
- Aco010980
- LOC109711611 (ATP-dependent zinc metalloprotease FTSH 6, chloroplastic)
- LOC109714501 (protein disulfide-isomerase LQY1, chloroplastic)
- LOC109715296 (uncharacterized LOC109715296)
- LOC109715913 (early light-induced protein 1, chloroplastic-like)
- LOC109718402 (peptidyl-prolyl cis-trans isomerase CYP38, chloroplastic)
- LOC109723463 (uncharacterized LOC109723463)
- LOC109727320 (ATP-dependent zinc metalloprotease FTSH 2, chloroplastic)
- LOC109727377 (ATP-dependent zinc metalloprotease FTSH 1, chloroplastic)

Photosynthesis > photophosphorylation > photosystem II > photosynthetic acclimation (30):
Aco008322, LOC109722229, LOC109712800, Aco020827, Aco008453, Aco018127, Aco005794, LOC109727937, Aco018515, LOC109713604, LOC109724376, Aco002743, LOC109722083, LOC109728276, LOC109710908, LOC109706895, LOC109711660, LOC109717816, Aco021882, LOC109724443, LOC109708262, Aco014765, Aco001057, Aco018686, LOC109712015,
LOC109718944, Aco016089, LOC109722628, Aco000239, Aco001759

Identifier: 1.1.1
Parent bin: Photosynthesis > photophosphorylation
Child terms with annotated genes: Photosynthesis > photophosphorylation > photosystem II > LHC-II complex (13); Photosynthesis > photophosphorylation > photosystem II > PS-II complex (25); Photosynthesis > photophosphorylation > photosystem II > assembly (37); Photosynthesis > photophosphorylation > photosystem II > repair and reassembly cycle (10); Photosynthesis > photophosphorylation > photosystem II > photosynthetic acclimation (30)
